A KEGG organism pathway
Organism: Borrelia sp. HM (Prokaryotes > Bacteria > Spirochaetota > Borrelia)
Projected from a reference pathway through KEGG orthologs, so not all of it need apply to this organism.

[Reactions]
  Glycine <=> L-Serine. 5,10-Methylenetetrahydrofolate + Glycine + H2O <=> Tetrahydrofolate + L-Serine (R00945, EC 2.1.2.1). Catalysed by glycine hydroxymethyltransferase: glyA (BKFM_00596).
  2-Phospho-D-glycerate <=> 3-Phospho-D-glycerate (R01518, EC 5.4.2.11). Catalysed by 2,3-bisphosphoglycerate-dependent phosphoglycerate mutase: gpmA (BKFM_00657).

This pathway is Glycine, serine and threonine metabolism - Borrelia sp. HM.
KEGG pathway boq00260
Class: Metabolism > Amino acid metabolism
